A KEGG organism pathway
Organism: Candidatus Riesia pediculicola (Prokaryotes > Bacteria > Enterobacteria > Riesia)
Derived from the reference map by orthology, which does not show that the pathway is active here.
Only part of this genome's gene assignments is listed here.

## Reactions
L-Glutamate => L-Glutamyl-tRNA(Glu). tRNA(Glu) + L-Glutamate + ATP <=> L-Glutamyl-tRNA(Glu) + Diphosphate + AMP (R05578, EC 6.1.1.17). Catalysed by glutamyl-tRNA synthetase: gltX (RIEPE_0491).
Heme => Heme O. Heme + H2O + trans,trans-Farnesyl diphosphate <=> Heme O + Diphosphate (R07411, EC 2.5.1.141). Catalysed by heme o synthase: RIEPE_0170.

Name of this pathway: Porphyrin metabolism - Candidatus Riesia pediculicola
KEGG pathway rip00860
Class: Metabolism > Metabolism of cofactors and vitamins
